A KEGG organism pathway
Organism: Yersinia fenwicki NZRM 4767
Projected from a reference pathway through KEGG orthologs, so not all of it need apply to this organism.
Only part of this genome's gene assignments is listed here.

Reactions:
* L-Xylulose 5-phosphate => L-Ribulose 5-phosphate. L-Ribulose 5-phosphate <=> L-Xylulose 5-phosphate (R03244, EC 5.1.3.22). Catalysed by L-ribulose-5-phosphate 3-epimerase: ACF3VQ_16290.

The pathway described above: Ascorbate and aldarate metabolism - Yersinia fenwicki NZRM 4767
KEGG pathway yfe00053
Class: Metabolism > Carbohydrate metabolism
